L-valine biosynthesis in Aquaticitalea lipolytica

Class: Amino-acid biosynthesis. Proteins placed by automatic annotation (unreviewed entries).

Sub-pathway: L-valine from pyruvate
Step 4 of 4: branched-chain-amino-acid transaminase (EC 2.6.1.42). Genes: GCM10011531_18090 (A0A8J2TQL8)
  L-leucine + 2-oxoglutarate = 4-methyl-2-oxopentanoate + L-glutamate [RHEA:18321]
  L-valine + 2-oxoglutarate = 3-methyl-2-oxobutanoate + L-glutamate [RHEA:24813]
  L-isoleucine + 2-oxoglutarate = (S)-3-methyl-2-oxopentanoate + L-glutamate [RHEA:24801]
